Organism: Erigeron canadensis
Source: MapMan bin assignment (PLAZA 5.0)

Genes assigned to this bin (2):
- ECA233G5487
- ECA246G0128

MapMan bin: Protein biosynthesis > ribosome biogenesis > rRNA biosynthesis > post-transcriptional rRNA modification > pseudouridylation > H/ACA small nucleolar ribonucleoprotein (snoRNP) rRNA pseudouridylation complex > core component Gar1
Identifier: 17.1.1.2.2.1.2
Parent bin: Protein biosynthesis > ribosome biogenesis > rRNA biosynthesis > post-transcriptional rRNA modification > pseudouridylation > H/ACA small nucleolar ribonucleoprotein (snoRNP) rRNA pseudouridylation complex
